Phenylalanine metabolism in Haemophilus influenzae Hi375
Subsystem of AGORA2 Haemophilus influenzae Hi375, a genome-scale metabolic model of Haemophilus influenzae Hi375, version 2.01. It holds 11 reactions and 11 genes.
Reactions are grouped by the subsystem they have in other AGORA2 strains.

1. 3-deoxy-D-arabino-heptulosonate 7-phosphate synthetase (DDPA), EC 4.1.2.15
   D-Erythrose 4-phosphate + H2O + Phosphoenolpyruvate => 2-Dehydro-3-deoxy-D-arabino-heptonate 7-phosphate + phosphate  (cytoplasm)
   Genes: Haemophilus_influenzae_Hi375__.RAST.CDS.1491 and unknown genes

2. 3-dehydroquinate synthase (DHQS), EC 4.2.3.4
   2-Dehydro-3-deoxy-D-arabino-heptonate 7-phosphate => 3-Dehydroquinate + phosphate  (cytoplasm)
   Genes: Haemophilus_influenzae_Hi375__.RAST.CDS.859

3. 3-dehydroquinate dehydratase, irreversible (DHQTi), EC 4.2.1.10
   3-Dehydroquinate => 3-Dehydroshikimate + H2O  (cytoplasm)
   Genes: Haemophilus_influenzae_Hi375__.RAST.CDS.22

4. shikimate dehydrogenase (SHK3Dr), EC 1.1.1.25
   3-Dehydroshikimate + H+ + NADPH <=> NADP+ + Shikimate  (cytoplasm)
   Genes: Haemophilus_influenzae_Hi375__.RAST.CDS.360 or Haemophilus_influenzae_Hi375__.RAST.CDS.284

5. shikimate kinase (SHKK), EC 2.7.1.71
   ATP + Shikimate => ADP + H+ + Shikimate 5-phosphate  (cytoplasm)
   Genes: Haemophilus_influenzae_Hi375__.RAST.CDS.860

6. 3-phosphoshikimate 1-carboxyvinyltransferase (PSCVT), EC 2.5.1.19
   Phosphoenolpyruvate + Shikimate 5-phosphate <=> 5-O-(1-Carboxyvinyl)-3-phosphoshikimate + phosphate  (cytoplasm)
   Genes: Haemophilus_influenzae_Hi375__.RAST.CDS.1534

7. chorismate synthase (CHORS), EC 4.2.3.5
   5-O-(1-Carboxyvinyl)-3-phosphoshikimate => chorismate + phosphate  (cytoplasm)
   Genes: Haemophilus_influenzae_Hi375__.RAST.CDS.871

8. chorismate mutase (CHORM), EC 5.4.99.5
   chorismate => Prephenate  (cytoplasm)

9. L-arogenate:2-oxoglutarate aminotransferase (LARGNAT), EC 2.6.1.57
   L-Arogenate + Oxaloacetate <=> L-aspartate + Prephenate  (cytoplasm)
   Genes: Haemophilus_influenzae_Hi375__.RAST.CDS.1648

10. prephenate dehydratase (PPNDH), EC 4.2.1.51
   H+ + Prephenate => CO2 + H2O + keto-phenylpyruvate  (cytoplasm)
   Genes: Haemophilus_influenzae_Hi375__.RAST.CDS.1671

11. Phenylalanine Transaminase (PHETA1), EC 2.6.1.1, 2.6.1.42, 2.6.1.5, 2.6.1.57, 2.6.1.58, 2.6.1.9
   2-Oxoglutarate + L-phenylalanine <=> L-glutamate + keto-phenylpyruvate  (cytoplasm)
   Genes: Haemophilus_influenzae_Hi375__.RAST.CDS.522 and Haemophilus_influenzae_Hi375__.RAST.CDS.1648